(R,R)-butane-2,3-diol biosynthesis in Staphylococcus lloydii

Class: Polyol metabolism. Proteins placed by automatic annotation (unreviewed entries).

Sub-pathway: (R,R)-butane-2,3-diol from pyruvate
Step 2 of 3: acetolactate decarboxylase (EC 4.1.1.5). Genes: budA (ISP08_00605, A0A7T1B035), budA (ISP08_00725, A0A7T1F9T3)
  (2S)-2-acetolactate + H(+) = (R)-acetoin + CO2 [RHEA:21580]
